Regulation of toll-like receptor signaling
Gallus gallus pathway, WikiPathways WP1449
This pathway was inferred from Homo sapiens pathway WP1449.gpml (WP1449_r140226) with a 81.0% conversion rate.
Classified as: Toll-like receptor signaling pathway

Toll-like receptors (TLRs) are critical pattern recognition receptors (PRRs) that recognize pathogen-associated molecular patterns (PAMPs), which are conserved and specific molecular "signatures" expressed by pathogens. TLR ligation triggers distinct but shared signaling pathways that lead to effector mechanisms in innate immune responses. TLR specificity and activation are strictly and finely tuned at multiple levels of various signal transduction pathways, resulting in complex signaling platforms. Many molecules, ranging from membrane and cytosol to nuclear, contribute to TLR ligand discrimination or receptor signaling and play different roles in the regulation of TLR responses via different mechanisms, such as cross-regulation, protein modification, helper cofactors, and posttranscriptional and epigenetic regulation. Source: PubMed.

Proteins on this pathway have targeted assays available via the CPTAC Assay Portal.

Steps of the pathway:
- Lipoprotein (Lipoarabinomannans (Mycobacteria), Zymosan (yeast), Peptidoglycan (G+)) leads to (TLR1, TLR2B)
- Lipoprotein (Lipoarabinomannans (Mycobacteria), Zymosan (yeast), Peptidoglycan (G+)) leads to (TLR1A, TLR2B)
- (TLR1, TLR2B) leads to RAC1 (PPrel; activation)
- (TLR1, TLR2B) leads to MYD88
- RAC1 leads to hsa:23533 hsa:5290 hsa:5291 hsa:5293 hsa:5294 hsa:5295 hsa:5296 hsa:8503 (PIK3R1, PIK3CB, PIK3CG, PIK3R5, PIK3CD, PIK3R3, PIK3R2, PIK3CA) (PPrel; activation)
- hsa:23533 hsa:5290 hsa:5291 hsa:5293 hsa:5294 hsa:5295 hsa:5296 hsa:8503 (PIK3R1, PIK3CB, PIK3CG, PIK3R5, PIK3CD, PIK3R3, PIK3R2, PIK3CA) leads to hsa:10000 hsa:207 hsa:208 (AKT2, AKT3, AKT1) (dashed line; PPrel; indirect)
- hsa:10000 hsa:207 hsa:208 (AKT2, AKT3, AKT1) leads to hsa:4790 hsa:4791 hsa:5970 (NFKB1, RELA, NFKB2) (dashed line; PPrel; indirect)
- hsa:4790 hsa:4791 hsa:5970 (NFKB1, RELA, NFKB2) -> (IL12B, IL12A, TNF, IL1B, IL6) (transcription/translation)
- hsa:4790 hsa:4791 hsa:5970 (NFKB1, RELA, NFKB2) leads to MIRLET7I (downregulates)
- hsa:4790 hsa:4791 hsa:5970 (NFKB1, RELA, NFKB2) -> (CCL5, CCL3, IL8, CCL4) (transcription/translation)
- (IL12B, IL12A, TNF, IL1B, IL6) leads to Proinflammatory effects (dashed line)
- (CCL5, CCL3, IL8, CCL4) leads to Chemotactic effects (Neutrophil, immature DC, NK cell) [nucleus] (dashed line)
- MYD88 leads to FADD (PPrel; activation)
- FADD leads to CASP8 (PPrel; activation)
- CASP8 leads to [Apoptosis] (dashed line)
- (TLR1A, TLR2B) leads to MYD88
- TLR2B inhibits TLR2B
- TLR2B leads to RAC1
- TLR2B -- SFTPD
- SFTPD -- TLR4
- TLR4 -- (MBL2, SYK)
- TLR4 leads to MYD88 (PPrel; activation)
- TLR4 leads to TICAM2 (PPrel; activation)
- MYD88 leads to (IRAK1, IRAK4)
- MYD88 -- IRAK3
- IRAK3 inhibits (IRAK1, IRAK4)
- IRAK3 -- TRAF6
- TRAF6 leads to MAP3K7 (PPrel; activation)
- TRAF6 -- IRAK2
- TRAF6 leads to IRF5 (PPrel; activation)
- MAP3K7 leads to CHUK
- MAP3K7 leads to hsa:5606 hsa:5608 (MAP2K6, MAP2K3) (PPrel; activation)
- MAP3K7 leads to hsa:5609 hsa:6416 (MAP2K4, MAP2K7) (PPrel; activation)
- hsa:5606 hsa:5608 (MAP2K6, MAP2K3) leads to hsa:1432 hsa:5600 hsa:5603 hsa:6300 (MAPK12, MAPK14, MAPK13, MAPK11) (PPrel; activation)
- hsa:1432 hsa:5600 hsa:5603 hsa:6300 (MAPK12, MAPK14, MAPK13, MAPK11) leads to hsa:2353 hsa:3725 (JUN, FOS) (PPrel; activation)
- hsa:2353 hsa:3725 (JUN, FOS) -> (IL12B, IL12A, TNF, IL1B, IL6) (transcription/translation)
- hsa:2353 hsa:3725 (JUN, FOS) -> (CCL5, CCL3, IL8, CCL4) (transcription/translation)
- hsa:5609 hsa:6416 (MAP2K4, MAP2K7) leads to hsa:5599 hsa:5601 hsa:5602 (MAPK10, MAPK8, MAPK9) (PPrel; activation)
- hsa:5599 hsa:5601 hsa:5602 (MAPK10, MAPK8, MAPK9) leads to hsa:2353 hsa:3725 (JUN, FOS) (PPrel; activation)
- IRAK2 -- IRAK1
- IRAK2 -- MYD88
- IRAK2 -- TLR3
- MYD88 leads to MyD88-dependent pathway
- TLR3 leads to TICAM1 (PPrel; activation)
- TICAM1 leads to RIPK1
- TICAM1 leads to TRAF3 (PPrel; activation)
- TRAF3 leads to (TBK1, IKBKE)
- (TBK1, IKBKE) leads to IRF7
- (TBK1, IKBKE) leads to IRF3
- IRF7 -> hsa:3439 hsa:3440 hsa:3441 hsa:3442 hsa:3443 hsa:3444 hsa:3445 hsa:3446 hsa:3447 hsa:3448 hsa:3449 hsa:3451 hsa:3452 (IFNA10, IFNA8, IFNA16, IFNA2, IFNA7, IFNA21, IFNA17, IFNA14, IFNA4, IFNA1, IFNA13, IFNA5, IFNA6) (transcription/translation)
- hsa:3439 hsa:3440 hsa:3441 hsa:3442 hsa:3443 hsa:3444 hsa:3445 hsa:3446 hsa:3447 hsa:3448 hsa:3449 hsa:3451 hsa:3452 (IFNA10, IFNA8, IFNA16, IFNA2, IFNA7, IFNA21, IFNA17, IFNA14, IFNA4, IFNA1, IFNA13, IFNA5, IFNA6) leads to Antiviral effects [nucleus] (dashed line)
- IRF3 -> (CD80, CD40, CD86) (transcription/translation)
- IRF3 -> hsa:3439 hsa:3440 hsa:3441 hsa:3442 hsa:3443 hsa:3444 hsa:3445 hsa:3446 hsa:3447 hsa:3448 hsa:3449 hsa:3451 hsa:3452 (IFNA10, IFNA8, IFNA16, IFNA2, IFNA7, IFNA21, IFNA17, IFNA14, IFNA4, IFNA1, IFNA13, IFNA5, IFNA6) (transcription/translation)
- IRF3 -> (CXCL10, CXCL9, CXCL11) (transcription/translation)
- (CD80, CD40, CD86) leads to T cell stimulation [nucleus] (dashed line)
- (CXCL10, CXCL9, CXCL11) leads to Chemotactic effects (T cell) [nucleus] (dashed line)
- IRF5 -> (CCL5, CCL3, IL8, CCL4) (transcription/translation)
- TICAM2 -- IRAK2
- TICAM2 leads to TICAM1 (PPrel; activation)
- TIRAP leads to (IRAK1, IRAK4)
- (RNF31, RBCK1) leads to IKBKG
- CUEDC2 inhibits IKBKG
- MLST8 inhibits CHUK
- hsa-mir-105-1 inhibits TLR2B
- SMAD6 inhibits PELI3
- PELI3 -- TRAF6
- PELI3 -- IRAK1
- gga-mir-155 inhibits SOCS1
- SOCS1 inhibits TIRAP
- SQSTM1 -- IKBKG
- SQSTM1 -- TRAF6
- USP7 inhibits IKBKG
- USP7 inhibits TRAF6
- RNF41 inhibits TIRAP
- PELI2 -- (IRAK1, IRAK4)
- PELI3 -- (IRAK1, IRAK4)
- TIFA -- TRAF6
- TIFA -- IRAK1
- CTNNAL1 inhibits IKBKB
- IKBKB leads to NFKBIA (PPrel; activation)
- IKBKB leads to NFKB1
- NFKBIA leads to Degradation (dashed line)
- NFKBIA -- CISH
- NFKB1 leads to Degradation (dashed line)
- (hsa-let-7e, hsa-mir-98) inhibits CISH
- PLK1 inhibits IKBKB
- LPS(G-) leads to CD14
- CD14 leads to TLR4 (PPrel; activation)
- BTK leads to TIRAP
- Trim30 inhibits TAB2
- Trim30 inhibits TAB3
- Trim30 inhibits MAP3K7
- IRAK4 leads to TRAF6
- MAP3K8 leads to Degradation (dashed line)
- MAP3K8 leads to hsa:5604 hsa:5605 (MAP2K1, MAP2K2) (PPrel; activation)
- hsa:5604 hsa:5605 (MAP2K1, MAP2K2) leads to hsa:5594 hsa:5595 (MAPK3) (PPrel; activation)
- hsa:5594 hsa:5595 (MAPK3) leads to hsa:2353 hsa:3725 (JUN, FOS) (PPrel; activation)
- LY96 -- SFTPA2
- LY96 -- SFTPD
- LY96 leads to TLR4
- SFTPA2 -- TLR2B
- SFTPA2 -- TLR4
- PTPN6 inhibits MAP3K7
- TNFAIP3 inhibits TRAF6
- SIGIRR inhibits TLR4
- SIGIRR inhibits MYD88
- CYLD inhibits TRAF6
- NEU1 leads to TLR4
- FBXW5 inhibits MAP3K7
- MYD88 inhibits MYD88
- (CD180, TLR4) inhibits TLR4
- TRAF6 leads to MAP3K7
- TREM1 -- TLR4
- hsa-let-7e inhibits TLR4
- Flagellin leads to TLR5
- TLR5 leads to MYD88 (PPrel; activation)
- MIR146A inhibits TRAF6
- MIR146A inhibits IRAK1
- MIR146A inhibits IRAK2
- TMED7 inhibits TICAM2
- RNF216 inhibits TLR4
- RNF216 inhibits TLR9
- RNF216 inhibits TRAF3
- TLR9 leads to MYD88
- MYD88 leads to IRAK1 (PPrel; activation)
- MYD88 leads to IRAK4
- IRAK4 leads to TRAF6 (PPrel; activation)
- IRAK4 leads to IRAK1 (PPrel; activation)
- TRAF6 leads to IRF7 (PPrel; activation)
- IRAK1 leads to IRF7 (PPrel; activation)
- ssRNA (Imidazoquinolin, (anti-viral compounds)) leads to hsa:51284 hsa:51311 (TLR7, TLR8) (PMID 11812998, 12032557)
- hsa:51284 hsa:51311 (TLR7, TLR8) leads to MYD88 (PPrel; activation)
- TRAFD1 inhibits TRAF6
- TRAFD1 inhibits TRAF3
- Unmethylated CpG DNA leads to TLR9
- CHUK leads to IRF7
- OTUD5 inhibits TRAF3
- ZMYND11 -- TICAM1
- SPP1 leads to IRF7
- dsRNA leads to TLR3
- SARM1 inhibits TICAM1
- RNF41 leads to TBK1
- IFNB1 [nucleus] leads to IFNB1
- IFNB1 leads to hsa:3454 hsa:3455 (IFNAR1, IFNAR2) (PPrel; activation)
- hsa:3454 hsa:3455 (IFNAR1, IFNAR2) leads to STAT1 (PPrel; activation)
- STAT1 -> (CXCL10, CXCL9, CXCL11) (transcription/translation) (GErel; expression)

Also drawn, without a connecting line: LBP; TAB1; IFNB1 [nucleus]

Gene products (126): LY96, MAPK12, RNF31, MIRLET7I, PELI3, NFKB1, RNF41, CD80, JUN, IFNA10, TIRAP, STAT1, IRAK4, TLR5, PIK3R1, TICAM1, IFNA8, MAPK14, TRAF6, AKT2, CCL5, PELI2, TOLLIP, IL12B, PIK3CB, TLR2B, PIK3CG, IFNA16, TRAF3, TLR1A, MAPK10, IRAK2, PIK3R5, MBL2, IFNA2, CHUK, CYLD, TBK1, AKT3, TAB3, NFKBIA, IL12A, IFNA7, SIGIRR, IFNA21, CD40, IFNA17, IFNB1, CD180, CUEDC2, CASP8, SYK, SPP1, CCL3, OTUD5, TLR4, SARM1, PLK1, IFNA14, TLR7, IFNA4, IKBKE, MIR146A, IFNA1, IRF7, MAP2K4, IL1B, MYD88, MAP3K7, MAP2K6, SOCS1, CTNNAL1, TRAFD1, CISH, gga-mir-155, USP7, BTK, IL6, CD86, MAPK3, PIK3CD, MAPK13, IFNA13, CD14, TNFAIP3, TIFA, TMED7, MLST8, RNF216, IFNAR1, MAPK8, RIPK1, SMAD6, LBP, IRF5, TAB2, TAB1, IL8, SQSTM1, MAP2K1, SFTPA2, PTPN6, FADD, MAP2K2, IFNAR2, IFNA5, PIK3R3, MAP3K8, RAC1, PIK3R2, MAP2K7, TLR3, IFNA6, AKT1, MAPK11, MAP2K3, ZMYND11, RELA, CCL4, IKBKG, NFKB2, IKBKB, FOS, PIK3CA, MAPK9, FBXW5

Small molecules: Lipoarabinomannans (Mycobacteria) (CHEBI:59524), Zymosan (yeast) (CHEBI:37671), Peptidoglycan (G+) (CHEBI:8005), Imidazoquinolin (CHEBI:38776), (anti-viral compounds) (CHEBI:22587)

Linked pathways: Jak-STAT signaling pathway; Ubiquitin mediated proteolysis; Complement and coagulation cascades; MAPK signaling pathway; Apoptosis
Diagram labels: Inflammatory cytokines; LUBAC; Downregulates; IKK; +Ub; -Ub; Costimulatory molecules; Nucleus; Specific pathway in pDCs; MyD88-independent pathway; Endosome; Cytokine-cytokine receptor interaction; Autocrine / Paracrine
Notes on components:
- LY96: Original kegg element: gene;71;hsa:23643
- MAPK12: Original kegg element: gene;40;hsa:1432 hsa:5600 hsa:5603 hsa:6300
- IRAK1: Original kegg element: gene;4;hsa:3654
- NFKB1: Original kegg element: gene;10;hsa:4790 hsa:4791 hsa:5970
- CD80: Original kegg element: gene;69;hsa:941
- JUN: Original kegg element: gene;35;hsa:2353 hsa:3725
- IFNA10: Original kegg element: gene;27;hsa:3439 hsa:3440 hsa:3441 hsa:3442 hsa:3443 hsa:3444 hsa:3445 hsa:3446 hsa:3447 hsa:3448 hsa:3449 hsa:3451 hsa:3452
- TLR1: Original kegg element: gene;75;hsa:7096
- TIRAP: Original kegg element: gene;83;hsa:114609
- TLR9: Original kegg element: gene;78;hsa:54106
- STAT1: Original kegg element: gene;62;hsa:6772
- IRAK4: Original kegg element: gene;5;hsa:51135
- TLR5: Original kegg element: gene;72;hsa:7100
- PIK3R1: Original kegg element: gene;55;hsa:23533 hsa:5290 hsa:5291 hsa:5293 hsa:5294 hsa:5295 hsa:5296 hsa:8503
- NFKB1: Original kegg element: gene;14;hsa:4790
- TICAM1: Original kegg element: gene;82;hsa:148022
- IFNA8: Original kegg element: gene;27;hsa:3439 hsa:3440 hsa:3441 hsa:3442 hsa:3443 hsa:3444 hsa:3445 hsa:3446 hsa:3447 hsa:3448 hsa:3449 hsa:3451 hsa:3452
- MAPK14: Original kegg element: gene;40;hsa:1432 hsa:5600 hsa:5603 hsa:6300
- TRAF6: Original kegg element: gene;53;hsa:7189
- AKT2: Original kegg element: gene;60;hsa:10000 hsa:207 hsa:208
- CCL5: Original kegg element: gene;58;hsa:6352
- TOLLIP: Original kegg element: gene;81;hsa:54472
- IL12B: Original kegg element: gene;45;hsa:3592 hsa:3593
- PIK3CB: Original kegg element: gene;55;hsa:23533 hsa:5290 hsa:5291 hsa:5293 hsa:5294 hsa:5295 hsa:5296 hsa:8503
- PIK3CG: Original kegg element: gene;55;hsa:23533 hsa:5290 hsa:5291 hsa:5293 hsa:5294 hsa:5295 hsa:5296 hsa:8503
- IFNA16: Original kegg element: gene;27;hsa:3439 hsa:3440 hsa:3441 hsa:3442 hsa:3443 hsa:3444 hsa:3445 hsa:3446 hsa:3447 hsa:3448 hsa:3449 hsa:3451 hsa:3452
- TRAF3: Original kegg element: gene;16;hsa:7187
- TLR1A: Original kegg element: gene;76;hsa:10333
- MAPK10: Original kegg element: gene;50;hsa:5599 hsa:5601 hsa:5602
- PIK3R5: Original kegg element: gene;55;hsa:23533 hsa:5290 hsa:5291 hsa:5293 hsa:5294 hsa:5295 hsa:5296 hsa:8503
- IFNA2: Original kegg element: gene;27;hsa:3439 hsa:3440 hsa:3441 hsa:3442 hsa:3443 hsa:3444 hsa:3445 hsa:3446 hsa:3447 hsa:3448 hsa:3449 hsa:3451 hsa:3452
- CHUK: Original kegg element: gene;2;hsa:1147
- TBK1: Original kegg element: gene;52;hsa:29110
- AKT3: Original kegg element: gene;60;hsa:10000 hsa:207 hsa:208
- TAB3: Original kegg element: gene;61;hsa:23118
- NFKBIA: Original kegg element: gene;64;hsa:4792
- IL12A: Original kegg element: gene;45;hsa:3592 hsa:3593
- IFNA7: Original kegg element: gene;27;hsa:3439 hsa:3440 hsa:3441 hsa:3442 hsa:3443 hsa:3444 hsa:3445 hsa:3446 hsa:3447 hsa:3448 hsa:3449 hsa:3451 hsa:3452
- IFNA21: Original kegg element: gene;27;hsa:3439 hsa:3440 hsa:3441 hsa:3442 hsa:3443 hsa:3444 hsa:3445 hsa:3446 hsa:3447 hsa:3448 hsa:3449 hsa:3451 hsa:3452
- TRAF6: Original kegg element: gene;3;hsa:7189
- TNF: Original kegg element: gene;66;hsa:7124
- CD40: Original kegg element: gene;29;hsa:958
- IFNA17: Original kegg element: gene;27;hsa:3439 hsa:3440 hsa:3441 hsa:3442 hsa:3443 hsa:3444 hsa:3445 hsa:3446 hsa:3447 hsa:3448 hsa:3449 hsa:3451 hsa:3452
- IFNB1: Original kegg element: gene;26;hsa:3456
- CASP8: Original kegg element: gene;87;hsa:841
- TIRAP: Original kegg element: gene;46;hsa:114609
- SPP1: Original kegg element: gene;15;hsa:6696
- CCL3: Original kegg element: gene;44;hsa:6348
- TLR2B: Original kegg element: gene;70;hsa:7097
- CXCL10: Original kegg element: gene;25;hsa:3627
- TLR4: Original kegg element: gene;79;hsa:7099
- IFNA14: Original kegg element: gene;27;hsa:3439 hsa:3440 hsa:3441 hsa:3442 hsa:3443 hsa:3444 hsa:3445 hsa:3446 hsa:3447 hsa:3448 hsa:3449 hsa:3451 hsa:3452
- TLR7: Original kegg element: gene;39;hsa:51284 hsa:51311
- IFNA4: Original kegg element: gene;27;hsa:3439 hsa:3440 hsa:3441 hsa:3442 hsa:3443 hsa:3444 hsa:3445 hsa:3446 hsa:3447 hsa:3448 hsa:3449 hsa:3451 hsa:3452
- IKBKE: Original kegg element: gene;54;hsa:9641
- IFNA1: Original kegg element: gene;27;hsa:3439 hsa:3440 hsa:3441 hsa:3442 hsa:3443 hsa:3444 hsa:3445 hsa:3446 hsa:3447 hsa:3448 hsa:3449 hsa:3451 hsa:3452
- IRF7: Original kegg element: gene;20;hsa:3665
- MAP2K4: Original kegg element: gene;63;hsa:5609 hsa:6416
- IL1B: Original kegg element: gene;51;hsa:3553
- MYD88: Original kegg element: gene;6;hsa:4615
- IRAK1: Original kegg element: gene;41;hsa:3654
- TLR8: Original kegg element: gene;39;hsa:51284 hsa:51311
- MAP3K7: Original kegg element: gene;37;hsa:6885
- MAP2K6: Original kegg element: gene;65;hsa:5606 hsa:5608
- TICAM2: Original kegg element: gene;80;hsa:353376
- IRF3: Original kegg element: gene;67;hsa:3661
- CHUK: Original kegg element: gene;42;hsa:1147
- IL6: Original kegg element: gene;57;hsa:3569
- CD86: Original kegg element: gene;28;hsa:942
- MAPK3: Original kegg element: gene;11;hsa:5594 hsa:5595
- IRAK4: Original kegg element: gene;86;hsa:51135
- PIK3CD: Original kegg element: gene;55;hsa:23533 hsa:5290 hsa:5291 hsa:5293 hsa:5294 hsa:5295 hsa:5296 hsa:8503
- MAPK13: Original kegg element: gene;40;hsa:1432 hsa:5600 hsa:5603 hsa:6300
- IFNA13: Original kegg element: gene;27;hsa:3439 hsa:3440 hsa:3441 hsa:3442 hsa:3443 hsa:3444 hsa:3445 hsa:3446 hsa:3447 hsa:3448 hsa:3449 hsa:3451 hsa:3452
- CD14: Original kegg element: gene;84;hsa:929
- IFNB1: Original kegg element: gene;1;hsa:3456
- IFNAR1: Original kegg element: gene;49;hsa:3454 hsa:3455
- MYD88: Original kegg element: gene;8;hsa:4615
- MAPK8: Original kegg element: gene;50;hsa:5599 hsa:5601 hsa:5602
- RIPK1: Original kegg element: gene;17;hsa:8737
- LBP: Original kegg element: gene;77;hsa:3929
- MYD88: Original kegg element: gene;7;hsa:4615
- IRF5: Original kegg element: gene;21;hsa:3663
- TAB2: Original kegg element: gene;59;hsa:10454
- TAB1: Original kegg element: gene;59;hsa:10454
- IL8: Original kegg element: gene;43;hsa:3576
- MAP2K1: Original kegg element: gene;12;hsa:5604 hsa:5605
- FADD: Original kegg element: gene;56;hsa:8772
- MAP2K2: Original kegg element: gene;12;hsa:5604 hsa:5605
- IFNAR2: Original kegg element: gene;49;hsa:3454 hsa:3455
- TRAF6: Original kegg element: gene;9;hsa:7189
- IFNA5: Original kegg element: gene;27;hsa:3439 hsa:3440 hsa:3441 hsa:3442 hsa:3443 hsa:3444 hsa:3445 hsa:3446 hsa:3447 hsa:3448 hsa:3449 hsa:3451 hsa:3452
- PIK3R3: Original kegg element: gene;55;hsa:23533 hsa:5290 hsa:5291 hsa:5293 hsa:5294 hsa:5295 hsa:5296 hsa:8503
- MYD88: Original kegg element: gene;47;hsa:4615
- MAP3K8: Original kegg element: gene;13;hsa:1326
- RAC1: Original kegg element: gene;48;hsa:5879
- TLR2B: Original kegg element: gene;74;hsa:7097
- PIK3R2: Original kegg element: gene;55;hsa:23533 hsa:5290 hsa:5291 hsa:5293 hsa:5294 hsa:5295 hsa:5296 hsa:8503
- MAP2K7: Original kegg element: gene;63;hsa:5609 hsa:6416
- CXCL9: Original kegg element: gene;24;hsa:4283
- TLR3: Original kegg element: gene;73;hsa:7098
- IFNA6: Original kegg element: gene;27;hsa:3439 hsa:3440 hsa:3441 hsa:3442 hsa:3443 hsa:3444 hsa:3445 hsa:3446 hsa:3447 hsa:3448 hsa:3449 hsa:3451 hsa:3452
- AKT1: Original kegg element: gene;60;hsa:10000 hsa:207 hsa:208
- MAPK11: Original kegg element: gene;40;hsa:1432 hsa:5600 hsa:5603 hsa:6300
- MAP2K3: Original kegg element: gene;65;hsa:5606 hsa:5608
- RELA: Original kegg element: gene;10;hsa:4790 hsa:4791 hsa:5970
- CCL4: Original kegg element: gene;38;hsa:6351
- IKBKG: Original kegg element: gene;85;hsa:8517
- NFKB2: Original kegg element: gene;10;hsa:4790 hsa:4791 hsa:5970
- IKBKB: Original kegg element: gene;36;hsa:3551
- FOS: Original kegg element: gene;35;hsa:2353 hsa:3725
- PIK3CA: Original kegg element: gene;55;hsa:23533 hsa:5290 hsa:5291 hsa:5293 hsa:5294 hsa:5295 hsa:5296 hsa:8503
- CXCL11: Original kegg element: gene;23;hsa:6373
- MAPK9: Original kegg element: gene;50;hsa:5599 hsa:5601 hsa:5602
References:
- Qian C et al. (2013) Regulation of Toll-like receptor signaling pathways in innate immune responses. Ann N Y Acad Sci. PMID 23163321
- Hemmi H et al. (2002) Small anti-viral compounds activate immune cells via the TLR7 MyD88-dependent signaling pathway. Nat Immunol. PMID 11812998
- Jurk M et al. (2002) Human TLR7 or TLR8 independently confer responsiveness to the antiviral compound R-848. Nat Immunol. PMID 12032557
- Toll-like receptor signaling pathway https://www.kegg.jp/pathway/hsa04620. KEGG Pathway map04620